Organism: Caballeronia novacaledonica. Proteins placed by automatic annotation (unreviewed entries).

Sub-pathway: iminoaspartate from L-aspartate (dehydrogenase route)
Step 1 of 1: aspartate dehydrogenase (EC 1.4.1.21). Genes: nadX (NOV72_03967, A0A2U3I9D4)
  L-aspartate + NAD(+) + H2O = oxaloacetate + NH4(+) + NADH + H(+) [RHEA:11788]
  L-aspartate + NADP(+) + H2O = oxaloacetate + NH4(+) + NADPH + H(+) [RHEA:11784]

Sub-pathway: iminoaspartate from L-aspartate (oxidase route)
Step 1 of 1: L-aspartate oxidase (EC 1.4.3.16). Genes: NOV72_05306 (A0A2U3ID11)
  L-aspartate + O2 = iminosuccinate + H2O2 [RHEA:25876]

Sub-pathway: nicotinate D-ribonucleotide from nicotinate
Step 1 of 1: nicotinate phosphoribosyltransferase (EC 6.3.4.21). Genes: pncB (NOV72_05583, A0A2U3IDU3)
  5-phospho-alpha-D-ribose 1-diphosphate + nicotinate + ATP + H2O = nicotinate beta-D-ribonucleotide + ADP + phosphate + diphosphate [RHEA:36163]

Sub-pathway: quinolinate from L-kynurenine
Step 2 of 3: kynureninase (EC 3.7.1.3). Genes: kynU (NOV72_02939, A0A2U3I6D4)
  3-hydroxy-L-kynurenine + H2O = 3-hydroxyanthranilate + L-alanine + H(+) [RHEA:25143]
  L-kynurenine + H2O = anthranilate + L-alanine + H(+) [RHEA:16813]

Sub-pathway: quinolinate from iminoaspartate
Step 1 of 1: quinolinate synthase (EC 2.5.1.72). Genes: nadA (NOV72_05308, A0A2U3ID27)
  iminosuccinate + dihydroxyacetone phosphate = quinolinate + phosphate + 2 H2O + H(+) [RHEA:25888]

Sub-pathway: nicotinate D-ribonucleotide from quinolinate
Step 1 of 1: nicotinate-nucleotide diphosphorylase (carboxylating) (EC 2.4.2.19). Genes: NOV72_05307 (A0A2U3ID40)
  nicotinate beta-D-ribonucleotide + CO2 + diphosphate = quinolinate + 5-phospho-alpha-D-ribose 1-diphosphate + 2 H(+) [RHEA:12733]

Sub-pathway: deamido-NAD(+) from nicotinate D-ribonucleotide
Step 1 of 1: nicotinate-nucleotide adenylyltransferase (EC 2.7.7.18). Genes: nadD (NOV72_04819, A0A2U3IBN4)
  nicotinate beta-D-ribonucleotide + ATP + H(+) = deamido-NAD(+) + diphosphate [RHEA:22860]

Sub-pathway: NAD(+) from deamido-NAD(+) (L-Gln route)
Step 1 of 1: NAD(+) synthase (glutamine-hydrolyzing) (EC 6.3.5.1). Genes: nadE (NOV72_03099, A0A2U3I6U7)
  deamido-NAD(+) + L-glutamine + ATP + H2O = L-glutamate + AMP + diphosphate + NAD(+) + H(+) [RHEA:24384]

Sub-pathway: NAD(+) from deamido-NAD(+) (ammonia route)
Step 1 of 1: NAD(+) synthase (EC 6.3.1.5). Genes: nadE (NOV72_00755, A0A2U3I068)
  deamido-NAD(+) + NH4(+) + ATP = AMP + diphosphate + NAD(+) + H(+) [RHEA:21188]

Pathway: NAD(+) biosynthesis (cofactor biosynthesis) in Caballeronia novacaledonica.
